AGORA2 Bacteroides finegoldii ERR1022298: Glutamate metabolism
Organism: Bacteroides finegoldii ERR1022298
7 reactions and 11 genes.

reaction | equation | compartment | EC | gene rule | PMID
GLUR: glutamate racemase | D-Glutamate ⇌ L-glutamate | cytosol | 5.1.1.3 | ERR1022298.contigs.RAST.CDS.344 | -
GLNS: Glutamine Synthetase | ATP + L-glutamate + Ammonium → ADP + L-glutamine + H+ + phosphate | cytosol | 6.3.1.2 | (ERR1022298.contigs.RAST.CDS.3449 or ERR1022298.contigs.RAST.CDS.3392) or ERR1022298.contigs.RAST.CDS.1934 | -
GLUN: glutaminase | L-glutamine + H2O → L-glutamate + Ammonium | cytosol | 1.4.1.13, 1.4.7.1, 3.5.1.2, 3.5.1.38, 4.3.3.6, 6.3.4.2, 6.3.5.2, 6.3.5.4, 6.3.5.5 | ERR1022298.contigs.RAST.CDS.2960 or ERR1022298.contigs.RAST.CDS.3186 | -
GLUDC: Glutamate Decarboxylase | L-glutamate + H+ → 4-Aminobutanoate + CO2 | cytosol | 4.1.1.15 | ERR1022298.contigs.RAST.CDS.2959 | -
GLUDxi: glutamate dehydrogenase (NAD) | L-glutamate + H2O + NAD+ → 2-Oxoglutarate + H+ + NADH + Ammonium | cytosol | 1.4.1.4 | ERR1022298.contigs.RAST.CDS.1741 or ERR1022298.contigs.RAST.CDS.1732 | -
GLUDy: glutamate dehydrogenase (NADP) | L-glutamate + H2O + NADP+ ⇌ 2-Oxoglutarate + H+ + NADPH + Ammonium | cytosol | 1.4.1.4 | ERR1022298.contigs.RAST.CDS.1741 | -
GLUOX: L-Glutamate:NADP+ oxidoreductase (transaminating) | 2 L-glutamate + NADP+ ⇌ 2-Oxoglutarate + L-glutamine + H+ + NADPH | cytosol | 1.4.1.13 | ERR1022298.contigs.RAST.CDS.3402 and ERR1022298.contigs.RAST.CDS.3401 | -

Genes: ERR1022298.contigs.RAST.CDS.3449, ERR1022298.contigs.RAST.CDS.3392, ERR1022298.contigs.RAST.CDS.1934, ERR1022298.contigs.RAST.CDS.2959, ERR1022298.contigs.RAST.CDS.1741, ERR1022298.contigs.RAST.CDS.1732, ERR1022298.contigs.RAST.CDS.2960, ERR1022298.contigs.RAST.CDS.3186, ERR1022298.contigs.RAST.CDS.3402, ERR1022298.contigs.RAST.CDS.3401, ERR1022298.contigs.RAST.CDS.344